Organism: Quercus lobata
Source: MapMan bin assignment (PLAZA 5.0)

Genes assigned to this bin (3):
- LOC115992134 (ubiquitin carboxyl-terminal hydrolase 2-like)
- LOC115969048 (ubiquitin carboxyl-terminal hydrolase 2-like)
- QL01p053899

MapMan bin: Protein homeostasis > ubiquitin-proteasome system > ubiquitin-fold protein deconjugation > RUB deconjugation > deneddylase activities > hydrolase (UCH1/2)
Identifier: 19.2.3.3.2.1
Parent bin: Protein homeostasis > ubiquitin-proteasome system > ubiquitin-fold protein deconjugation > RUB deconjugation > deneddylase activities
